KBase model GCF_000317475.1: Pyruvate metabolism
Organism: Phormidium nigroviride PCC 7112
9 reactions and 13 genes.
The model file names no subsystems; reactions are grouped by the subsystem or pathway that their identifiers have in BiGG, VMH, KEGG or MetaCyc, so a group may be only a fragment of its pathway.

- Phosphate + Oxaloacetate + H+ <=> H2O + CO2 + Phosphoenolpyruvate in the cytosol. phosphate:oxaloacetate carboxy-lyase (adding phosphate;phosphoenolpyruvate-forming) (EC 4.1.1.31), encoded by OSC7112_RS01655 and OSC7112_RS19825.
- H2O + Acetylphosphate => Phosphate + Acetate + H+ in the cytosol. Acetyl phosphate phosphohydrolase (EC 3.6.1.7), encoded by OSC7112_RS17040.
- NADP + L-Malate => NADPH + CO2 + Pyruvate in the cytosol. (S)-Malate:NADP+ oxidoreductase(oxaloacetate-decarboxylating) (EC 1.1.1.40), encoded by OSC7112_RS16405.
- 2 Cytochrome c3+ + D-Lactate <=> Pyruvate + 2 H+ + 2 Cytochrome c2+ in the cytosol. (R)-Lactate:ferricytochrome-c 2-oxidoreductase (EC 1.1.2.4), encoded by OSC7112_RS00420.
- H2O + ATP + Pyruvate => Phosphate + AMP + Phosphoenolpyruvate + 3 H+ in the cytosol. ATP:pyruvate,water phosphotransferase (EC 2.7.9.2), encoded by OSC7112_RS28110 and OSC7112_RS22235 and OSC7112_RS01820.
- NAD + D-Lactate <=> NADH + Pyruvate + H+ in the cytosol. (R)-Lactate:NAD+ oxidoreductase (EC 1.1.1.28), encoded by OSC7112_RS00420.
- Acetyl-CoA + Formate <=> CoA + Pyruvate in the cytosol. Acetyl-CoA:formate C-acetyltransferase (EC 2.3.1.54), encoded by OSC7112_RS26855 or OSC7112_RS26860.
- H2O + (R)-S-Lactoylglutathione => GSH + H+ + D-Lactate in the cytosol. (R)-S-Lactoylglutathione hydrolase (EC 3.1.2.6), encoded by OSC7112_RS05210 and OSC7112_RS17880.
- (R)-S-Lactoylglutathione <=> GSH + 2-Oxopropanal in the cytosol. (R)-S-Lactoylglutathione methylglyoxal-lyase (isomerizing) (EC 4.4.1.5), encoded by OSC7112_RS19635.